Organism: Mycobacterium avium sub paratuberculosis K-10, genome GCF_000007865.1 (Actinomycetota); 12 of 12 orthologous groups of one pathway present.

- ArgA, N-acetylglutamate synthase (COG1246; EC 2.3.1.1): MAP_RS14625 (WP_003878638.1, 174 aa)
- ArgJ, Glutamate N-acetyltransferase (ornithine transacetylase) (COG1364; EC 2.3.1.1;EC 2.3.1.35): MAP_RS06920 (WP_003876276.1, 404 aa)
- ArgB, N-acetylglutamate kinase (COG0548; EC 2.7.2.8): MAP_RS06925 (WP_003876277.1, 295 aa)
- ArgC, N-acetyl-gamma-glutamylphosphate reductase (COG0002; EC 1.2.1.38): MAP_RS06915 (WP_003876275.1, 347 aa)
- ArgD, Acetylornithine aminotransferase (COG0160; EC 2.6.1.11): MAP_RS05305 (WP_003872681.1, 449 aa), MAP_RS17530 (WP_010949951.1, 446 aa)
- ArgD, Acetylornithine aminotransferase (COG4992; EC 2.6.1.11;EC 2.6.1.17): MAP_RS06930 (WP_010949176.1, 409 aa), MAP_RS10645 (WP_010949476.1, 412 aa)
- ArgE, Acetylornithine deacetylase (COG0624; EC 3.5.1.16): MAP_RS09575 (WP_003878107.1, 451 aa), MAP_RS11885 (WP_010949564.1, 473 aa), MAP_RS13135 (WP_010949654.1, 354 aa)
- CarA, Carbamoylphosphate synthase small subunit (COG0505; EC 6.3.5.5): MAP_RS05695 (WP_003872561.1, 373 aa)
- CarB, Carbamoylphosphate synthase large subunit (COG0458; EC 6.3.5.5): MAP_RS05700 (WP_003872560.1, 1117 aa)
- ArgF, Ornithine carbamoyltransferase (COG0078; EC 2.1.3.3): MAP_RS06935 (WP_003877772.1, 309 aa)
- ArgG, Argininosuccinate synthase (COG0137; EC 6.3.4.5): MAP_RS06945 (WP_003877773.1, 398 aa)
- ArgH, Argininosuccinate lyase (COG0165; EC 4.3.2.1): MAP_RS06950 (WP_003876282.1, 472 aa)

Pathway or system: Arginine biosynthesis.
